Organism: Selaginella moellendorffii
Source: MapMan bin assignment (PLAZA 5.0)

M24-class methionyl (4):
SMO171G0038, SMO231G0024, SMO358G0517, SMO351G0456

M24-class methionyl (4):
SMO340G0246, SMO336G0027, SMO367G0222, SMO230G0032

M17-class leucyl (1):
SMO364G0662

M18-class aspartyl (3):
SMO141G0086, SMO358G0401, SMO367G0623

M1-class neutral/aromatic-hydroxyl amino acid (11):
SMO271G0011, SMO312G0001, SMO169G0195, SMO356G0749, SMO367G1303, SMO119G0209, SMO351G0363, SMO119G0190, SMO351G0618, SMO361G0812, SMO119G0357

M20-class IAA-amino acid hydrolase (3):
SMO174G0216, SMO358G0595, SMO119G0109

MapMan bin: Protein homeostasis > proteolysis > metallopeptidase activities > aminopeptidase activities
Identifier: 19.4.5.6
Parent bin: Protein homeostasis > proteolysis > metallopeptidase activities
Child terms with annotated genes: Protein homeostasis > proteolysis > metallopeptidase activities > aminopeptidase activities > M24-class methionyl aminopeptidase (MAP1) (4); Protein homeostasis > proteolysis > metallopeptidase activities > aminopeptidase activities > M24-class methionyl aminopeptidase (MAP2) (4); Protein homeostasis > proteolysis > metallopeptidase activities > aminopeptidase activities > M17-class leucyl aminopeptidase (LAP) (1); Protein homeostasis > proteolysis > metallopeptidase activities > aminopeptidase activities > M18-class aspartyl aminopeptidase (DAP) (3); Protein homeostasis > proteolysis > metallopeptidase activities > aminopeptidase activities > M1-class neutral/aromatic-hydroxyl amino acid aminopeptidase (11); Protein homeostasis > proteolysis > metallopeptidase activities > aminopeptidase activities > M20-class IAA-amino acid hydrolase (3)
